CRISPR-Cas system in Qiania dongpingensis NSJ-38

Genome GCF_014337195.1 (Clostridia); 6 of 46 orthologous groups present.

- Cas3, CRISPR-Cas type I system-associated endonuclease/helicase Cas3 (COG1203): H9Q78_RS09500 (WP_249304808.1, 793 aa)
- Cas2, CRISPR/Cas system-associated endoribonuclease Cas2 (COG1343): H9Q78_RS09535 (WP_249301280.1, 96 aa)
- Cas4, CRISPR/Cas system-associated exonuclease Cas4, RecB family (COG1468): H9Q78_RS09525 (WP_249301278.1, 222 aa)
- Cas1, CRISPR-Cas system-associated integrase Cas1 (COG1518): H9Q78_RS09530 (WP_249301279.1, 343 aa)
- Cas7, CRISPR-Cas system type I effector complex subunit Cas7,  RAMP superfamily (COG3649): H9Q78_RS09520 (WP_147595347.1, 294 aa)
- Cas8c, CRISPR-Cas system type I-C effector complex large subunit Cas8c (COG5941): H9Q78_RS09510 (WP_249301277.1, 493 aa), H9Q78_RS09515 (WP_283245047.1, 360 aa)
Not found in this genome: Csm5 (COG1332), Cmr4 (COG1336), Csm3 (COG1337), Cas10 (COG1353), Cmr1 (COG1367), Csm2 (COG1421), Csx1 (COG1517), Csm4 (COG1567), Cas6 (COG1583), Cmr6 (COG1604), Cas5 (COG1688), Cmr3 (COG1769), Cas7 (COG1857), Cas3 (COG2254), Cmr5 (COG3337), Csa3 (COG3415), Cas9 (COG3513), Csm6 (COG4006), Cas4 (COG4343), Cas6a (COG5551), Cas10d (COG5930), Cas12a (COG5931), Cas3f (COG5932), Cas5f (COG5933), Cas6e (COG5934), Cas6f (COG5935), Cas7f (COG5936), Cas8a4 (COG5937), Cas8b1 (COG5938), Cas8b2 (COG5939), Cas8b3 (COG5940), Cas8e (COG5942), Cas8f (COG5943), Cas8g1 (COG5944), Csb1gr7 (COG5945), Csb5gr5 (COG5946), Csc1gr5 (COG5947), Csc2gr7 (COG5948), Cse2gr11 (COG5949), Csx10gr5 (COG5950)
